Organism: Pukyongia salina. Proteins placed by automatic annotation (unreviewed entries).

Other members. Genes: efp (C5O00_13090, A0A2S0HZD1)

Pathway: polypeptide chain elongation (protein biosynthesis) in Pukyongia salina.
